Protein modification > targeting peptide maturation > plastid > stromal processing peptidase (SPP)
Aquilegia oxysepala, MapMan bin assignment (PLAZA 5.0)

Identifier: 18.11.3.5
Parent bin: Protein modification > targeting peptide maturation > plastid

Genes assigned to this bin (1):
- Aqoxy5G00932
